A KEGG organism pathway
Organism: Parasynechococcus marenigrum (Prokaryotes > Bacteria > Cyanobacteriota > Parasynechococcus)
Genes are placed on KEGG's reference pathway by orthology. The organism may not use every step.

Reaction sequence 1:
Step 1: D-Glucose 1-phosphate => dTDP-glucose. dTTP + D-Glucose 1-phosphate <=> Diphosphate + dTDP-glucose (R02328, EC 2.7.7.24). Catalysed by glucose-1-phosphate thymidylyltransferase: rmlA._rfbA (SYNW0649).
Step 2: dTDP-glucose => dTDP-4-oxo-6-deoxy-D-glucose. dTDP-glucose <=> dTDP-4-oxo-6-deoxy-D-glucose + H2O (R06513, EC 4.2.1.46). Catalysed by dTDP-glucose 4,6-dehydratase: rfbB (SYNW0646).
Step 3: dTDP-4-oxo-6-deoxy-D-glucose <=> dTDP-4-dehydro-beta-L-rhamnose (R06514, EC 5.1.3.13). Catalysed by dTDP-4-dehydrorhamnose 3,5-epimerase: rfbC (SYNW0648).
Step 4: dTDP-4-dehydro-beta-L-rhamnose => dTDP-L-rhamnose. dTDP-L-rhamnose + NADP+ <=> dTDP-4-dehydro-beta-L-rhamnose + NADPH + H+ (R02777, EC 1.1.1.133). Catalysed by dTDP-4-dehydrorhamnose reductase: rfbD (SYNW0647).

Reaction sequence 2:
Step 1: GDP-mannose => GDP-4-dehydro-6-deoxy-D-mannose. GDP-mannose <=> GDP-4-dehydro-6-deoxy-D-mannose + H2O (R00888, EC 4.2.1.47). Catalysed by GDPmannose 4,6-dehydratase: gmd (SYNW0422).
Step 2: GDP-4-dehydro-6-deoxy-D-mannose => GDP-L-fucose. GDP-L-fucose + NADP+ <=> GDP-4-dehydro-6-deoxy-D-mannose + NADPH + H+ (R05692, EC 1.1.1.271). Catalysed by GDP-L-fucose synthase: SYNW0423.

Reaction sequence 3 (genes listed for only part of it):
Step 1: D-Fructose 6-phosphate => D-Mannose 6-phosphate. D-Mannose 6-phosphate <=> D-Fructose 6-phosphate (R00772, EC 5.3.1.8). Catalysed by mannose-6-phosphate isomerase: SYNW0919; mannose-1-phosphate guanylyltransferase / mannose-6-phosphate isomerase: manC (SYNW0148).
Step 2: D-Mannose 6-phosphate => D-Mannose 1-phosphate. Reaction R01818. No gene is listed for this step.
Step 3: D-Mannose 1-phosphate <=> GDP-mannose. GTP + D-Mannose 1-phosphate <=> Diphosphate + GDP-mannose (R00885, EC 2.7.7.13). Catalysed by mannose-1-phosphate guanylyltransferase / mannose-6-phosphate isomerase: manC.
Step 4: GDP-mannose => GDP-4-dehydro-6-deoxy-D-mannose. Reaction R00888 (gmd), as in step 1 of reaction sequence 2.
Step 5: GDP-4-dehydro-6-deoxy-D-mannose => GDP-4-amino-4,6-dideoxy-alpha-D-mannose. GDP-4-amino-4,6-dideoxy-alpha-D-mannose + 2-Oxoglutarate <=> GDP-4-dehydro-6-deoxy-D-mannose + L-Glutamate (R10460, EC 2.6.1.102). Catalysed by perosamine synthetase: SYNW0446.

Further reactions:
UDP-glucose => UDP-glucuronate. UDP-glucose + H2O + 2 NAD+ <=> UDP-glucuronate + 2 NADH + 2 H+ (R00286, EC 1.1.1.22). Catalysed by UDPglucose 6-dehydrogenase: Ugd (SYNW0199).
UDP-N-acetyl-alpha-D-glucosamine <=> UDP-N-acetyl-D-mannosamine (R00420, EC 5.1.3.14). Catalysed by UDP-N-acetylglucosamine 2-epimerase (non-hydrolysing): nfrC (SYNW1830).
N-Acetyl-alpha-D-glucosamine 1-phosphate => UDP-N-acetyl-alpha-D-glucosamine. UTP + N-Acetyl-alpha-D-glucosamine 1-phosphate <=> Diphosphate + UDP-N-acetyl-alpha-D-glucosamine (R00416, EC 2.7.7.23). Catalysed by bifunctional UDP-N-acetylglucosamine pyrophosphorylase / glucosamine-1-phosphate N-acetyltransferase: glmU (SYNW1003).

Other genes on the map:
galE (SYNW0191): UDP-glucose 4-epimerase [K01784; EC 5.1.3.2]
SYNW0421: UDP-glucose 4-epimerase-like protein [K01784; EC 5.1.3.2]
SYNW0200: Putative nucleotide sugar epimerase [K08679; EC 5.1.3.6]

Name of this pathway: O-Antigen nucleotide sugar biosynthesis - Parasynechococcus marenigrum
KEGG pathway syw00541
Class: Metabolism > Glycan biosynthesis and metabolism

Modules complete in this genome:
CMP-KDO biosynthesis, ribulose-5P => CMP-KDO (M00063)
dTDP-L-Rha biosynthesis, Glc-1P => dTDP-L-Rha (M00793)
GDP-L-Fuc biosynthesis, GDP-Man => GDP-L-Fuc (M01016)
CMP-Leg5Ac7Ac biosynthesis, UDP-BacNAc4NAc => CMP-Leg5Ac7Ac (M01011)
